Cobalamin transport and metabolism - Desulfonema limicola
KEGG pathway dli04980
Organism: Desulfonema limicola (Prokaryotes > Bacteria > Thermodesulfobacteriota > Desulfonema)
Projected from a reference pathway through KEGG orthologs, so not all of it need apply to this organism.
Class: Organismal Systems > Digestive system

Interactions and regulation (reference wiring, genes placed by orthology):
Key: -> activation, -| inhibition, => induced expression, =| repressed expression, --- binding, -+- dissociation, ..> indirect effect, -/- lost interaction, ... state change.
Cobamide coenzyme -> sbm
Cobamide coenzyme --- argK
argK --- sbm

Genes:
argK (dnl_16530): LAO/AO transport system ATPase [K07588; EC 3.6.5.-]
sbm (dnl_16540): Methylmalonyl-CoA mutase-like [K01847; EC 5.4.99.2]
